Organism: Jatropha curcas
Source: PlantRegMap (part 5 of 5)
Method: promoter scan with the factor's binding motif, no further support

Genes with the motif in their promoter, continued:
Jcr4S13825.30, Jcr4S13852.20, Jcr4S13852.40, Jcr4S13859.20, Jcr4S13862.10, Jcr4S13880.20, Jcr4S13882.10, Jcr4S13904.30, Jcr4S13909.10, Jcr4S13910.10, Jcr4S13916.20, Jcr4S13928.20, Jcr4S13936.20, Jcr4S13946.10, Jcr4S13948.10, Jcr4S13967.10, Jcr4S13982.10, Jcr4S13983.10, Jcr4S14002.10, Jcr4S14002.20, Jcr4S14004.10, Jcr4S14004.20, Jcr4S14008.10, Jcr4S14013.50, Jcr4S14014.20,
Jcr4S14023.10, Jcr4S14023.20, Jcr4S14024.10, Jcr4S14037.10, Jcr4S14043.30, Jcr4S14077.30, Jcr4S14086.10, Jcr4S14092.20, Jcr4S14099.10, Jcr4S14101.10, Jcr4S14105.10, Jcr4S14106.10, Jcr4S14107.10, Jcr4S14117.10, Jcr4S14131.10, Jcr4S14136.10, Jcr4S14146.20, Jcr4S14159.10, Jcr4S14162.10, Jcr4S14163.10, Jcr4S14164.10, Jcr4S14167.10, Jcr4S14168.20, Jcr4S14170.10, Jcr4S14188.10,
Jcr4S14206.10, Jcr4S14208.10, Jcr4S14210.20, Jcr4S14217.20, Jcr4S14228.10, Jcr4S14228.20, Jcr4S14229.10, Jcr4S14238.10, Jcr4S14262.20, Jcr4S14267.10, Jcr4S14267.20, Jcr4S14279.20, Jcr4S14286.10, Jcr4S14290.10, Jcr4S14295.10, Jcr4S14296.10, Jcr4S14321.10, Jcr4S14325.20, Jcr4S14327.20, Jcr4S14330.10, Jcr4S14346.10, Jcr4S14350.10, Jcr4S14369.20, Jcr4S14369.30, Jcr4S14369.60,
Jcr4S14370.20, Jcr4S14380.10, Jcr4S14390.10, Jcr4S14399.10, Jcr4S14400.10, Jcr4S14402.20, Jcr4S14407.10, Jcr4S14420.20, Jcr4S14423.20, Jcr4S14434.20, Jcr4S14442.30, Jcr4S14444.10, Jcr4S14448.10, Jcr4S14451.40, Jcr4S14461.30, Jcr4S14475.10, Jcr4S14507.10, Jcr4S14507.20, Jcr4S14553.20, Jcr4S14569.10, Jcr4S14571.10, Jcr4S14575.10, Jcr4S14579.10, Jcr4S14587.10, Jcr4S14595.10,
Jcr4S14600.10, Jcr4S14617.10, Jcr4S14653.10, Jcr4S14657.10, Jcr4S14674.10, Jcr4S14684.10, Jcr4S14721.10, Jcr4S14730.30, Jcr4S14734.10, Jcr4S14744.10, Jcr4S14753.10, Jcr4S14761.10, Jcr4S14811.10, Jcr4S14828.20, Jcr4S14841.20, Jcr4S14844.10, Jcr4S14849.10, Jcr4S14855.10, Jcr4S14856.20, Jcr4S14859.20, Jcr4S14863.10, Jcr4S14864.20, Jcr4S14865.10, Jcr4S14883.10, Jcr4S14884.10,
Jcr4S14885.10, Jcr4S14888.10, Jcr4S14903.10, Jcr4S14911.10, Jcr4S14966.10, Jcr4S15012.10, Jcr4S15061.10, Jcr4S15074.10, Jcr4S15085.10, Jcr4S15110.10, Jcr4S15111.10, Jcr4S15116.10, Jcr4S15118.10, Jcr4S15120.10, Jcr4S15151.10, Jcr4S15151.20, Jcr4S15156.10, Jcr4S15177.10, Jcr4S15180.10, Jcr4S15185.20, Jcr4S15190.10, Jcr4S15195.10, Jcr4S15203.10, Jcr4S15208.10, Jcr4S15213.20,
Jcr4S15221.20, Jcr4S15225.20, Jcr4S15225.30, Jcr4S15226.20, Jcr4S15229.20, Jcr4S15250.10, Jcr4S15251.10, Jcr4S15258.10, Jcr4S15261.10, Jcr4S15266.10, Jcr4S15278.10, Jcr4S15278.20, Jcr4S15289.10, Jcr4S15291.20, Jcr4S15302.20, Jcr4S15309.10, Jcr4S15311.20, Jcr4S15322.10, Jcr4S15361.20, Jcr4S15367.10, Jcr4S15371.10, Jcr4S15390.20, Jcr4S15391.10, Jcr4S15398.10, Jcr4S15419.10,
Jcr4S15426.10, Jcr4S15438.10, Jcr4S15446.10, Jcr4S15447.10, Jcr4S15466.20, Jcr4S15468.10, Jcr4S15477.10, Jcr4S15496.20, Jcr4S15505.10, Jcr4S15513.10, Jcr4S15533.10, Jcr4S15538.10, Jcr4S15547.10, Jcr4S15552.10, Jcr4S15568.20, Jcr4S15569.10, Jcr4S15575.10, Jcr4S15604.20, Jcr4S15605.20, Jcr4S15610.20, Jcr4S15619.10, Jcr4S15623.10, Jcr4S15630.10, Jcr4S15631.20, Jcr4S15642.20,
Jcr4S15668.20, Jcr4S15677.20, Jcr4S15708.10, Jcr4S15716.20, Jcr4S15733.10, Jcr4S15735.10, Jcr4S15742.10, Jcr4S15744.10, Jcr4S15758.10, Jcr4S15780.10, Jcr4S15807.40, Jcr4S15809.10, Jcr4S15809.20, Jcr4S15809.40, Jcr4S15819.20, Jcr4S15821.10, Jcr4S15842.20, Jcr4S15848.20, Jcr4S15858.10, Jcr4S15865.10, Jcr4S15868.20, Jcr4S15868.30, Jcr4S15870.10, Jcr4S15871.10, Jcr4S15880.20,
Jcr4S15883.40, Jcr4S15883.70, Jcr4S15899.20, Jcr4S15906.30, Jcr4S15913.10, Jcr4S15914.10, Jcr4S15918.10, Jcr4S15922.40, Jcr4S15925.10, Jcr4S15935.20, Jcr4S15937.40, Jcr4S15939.10, Jcr4S15942.30, Jcr4S15949.30, Jcr4S15953.10, Jcr4S15973.20, Jcr4S15979.10, Jcr4S15992.10, Jcr4S16005.10, Jcr4S16015.10, Jcr4S16018.20, Jcr4S16023.30, Jcr4S16026.20, Jcr4S16033.10, Jcr4S16040.20,
Jcr4S16041.10, Jcr4S16058.30, Jcr4S16062.30, Jcr4S16063.40, Jcr4S16070.30, Jcr4S16074.20, Jcr4S16078.20, Jcr4S16086.10, Jcr4S16086.40, Jcr4S16089.30, Jcr4S16093.10, Jcr4S16095.20, Jcr4S16108.20, Jcr4S16109.20, Jcr4S16115.20, Jcr4S16116.40, Jcr4S16118.20, Jcr4S16125.10, Jcr4S16131.20, Jcr4S16136.20, Jcr4S16137.10, Jcr4S16138.10, Jcr4S16141.10, Jcr4S16151.20, Jcr4S16152.20,
Jcr4S16156.10, Jcr4S16159.10, Jcr4S16168.10, Jcr4S16178.10, Jcr4S16178.20, Jcr4S16178.30, Jcr4S16191.30, Jcr4S16192.10, Jcr4S16199.10, Jcr4S16200.20, Jcr4S16215.20, Jcr4S16221.10, Jcr4S16226.20, Jcr4S16236.10, Jcr4S16237.10, Jcr4S16241.20, Jcr4S16249.20, Jcr4S16249.40, Jcr4S16249.50, Jcr4S16252.10, Jcr4S16283.10, Jcr4S16284.10, Jcr4S16291.10, Jcr4S16293.10, Jcr4S16305.20,
Jcr4S16319.20, Jcr4S16319.30, Jcr4S16323.10, Jcr4S16348.10, Jcr4S16349.20, Jcr4S16349.40, Jcr4S16364.10, Jcr4S16390.20, Jcr4S16408.10, Jcr4S16425.30, Jcr4S16453.10, Jcr4S16476.10, Jcr4S16480.10, Jcr4S16486.10, Jcr4S16486.30, Jcr4S16491.10, Jcr4S16491.20, Jcr4S16496.10, Jcr4S16498.10, Jcr4S16503.10, Jcr4S16514.30, Jcr4S16533.10, Jcr4S16535.10, Jcr4S16543.10, Jcr4S16546.10,
Jcr4S16549.10, Jcr4S16552.10, Jcr4S16562.10, Jcr4S16567.20, Jcr4S16579.20, Jcr4S16585.30, Jcr4S16589.10, Jcr4S16594.10, Jcr4S16601.40, Jcr4S16606.10, Jcr4S16615.10, Jcr4S16628.10, Jcr4S16630.20, Jcr4S16636.10, Jcr4S16658.10, Jcr4S16662.10, Jcr4S16669.40, Jcr4S16682.10, Jcr4S16692.40, Jcr4S16696.10, Jcr4S16712.30, Jcr4S16712.40, Jcr4S16726.30, Jcr4S16754.10, Jcr4S16755.30,
Jcr4S16772.10, Jcr4S16785.10, Jcr4S16785.20, Jcr4S16787.10, Jcr4S16788.20, Jcr4S16789.10, Jcr4S16790.10, Jcr4S16792.30, Jcr4S16801.20, Jcr4S16802.10, Jcr4S16810.30, Jcr4S16813.20, Jcr4S16813.40, Jcr4S16815.40, Jcr4S16816.20, Jcr4S16823.10, Jcr4S16826.20, Jcr4S16841.10, Jcr4S16845.20, Jcr4S16847.20, Jcr4S16852.20, Jcr4S16853.10, Jcr4S16855.10, Jcr4S16858.10, Jcr4S16868.10,
Jcr4S16873.10, Jcr4S16877.20, Jcr4S16877.50, Jcr4S16878.20, Jcr4S16878.30, Jcr4S16884.10, Jcr4S16886.10, Jcr4S16886.20, Jcr4S16887.10, Jcr4S16891.10, Jcr4S16892.20, Jcr4S16893.10, Jcr4S16897.10, Jcr4S16908.10, Jcr4S16909.10, Jcr4S16942.10, Jcr4S16959.30, Jcr4S16959.40, Jcr4S16964.30, Jcr4S16966.10, Jcr4S16980.20, Jcr4S16985.10, Jcr4S16987.30, Jcr4S16988.10, Jcr4S16988.20,
Jcr4S16990.10, Jcr4S16994.30, Jcr4S17001.10, Jcr4S17001.20, Jcr4S17004.10, Jcr4S17005.20, Jcr4S17014.50, Jcr4S17016.10, Jcr4S17018.10, Jcr4S17027.40, Jcr4S17041.20, Jcr4S17057.20, Jcr4S17063.10, Jcr4S17109.10, Jcr4S17125.10, Jcr4S17134.10, Jcr4S17161.10, Jcr4S17180.10, Jcr4S17192.10, Jcr4S17222.10, Jcr4S17223.10, Jcr4S17241.10, Jcr4S17244.30, Jcr4S17248.10, Jcr4S17252.20,
Jcr4S17254.10, Jcr4S17278.30, Jcr4S17282.10, Jcr4S17311.10, Jcr4S17323.10, Jcr4S17335.10, Jcr4S17379.10, Jcr4S17398.10, Jcr4S17406.10, Jcr4S17432.10, Jcr4S17436.20, Jcr4S17456.20, Jcr4S17465.10, Jcr4S17499.10, Jcr4S17499.20, Jcr4S17523.10, Jcr4S17530.10, Jcr4S17537.20, Jcr4S17540.10, Jcr4S17560.10, Jcr4S17562.10, Jcr4S17576.10, Jcr4S17587.10, Jcr4S17589.10, Jcr4S17600.10,
Jcr4S17621.10, Jcr4S17639.10, Jcr4S17664.20, Jcr4S17670.10, Jcr4S17679.10, Jcr4S17684.10, Jcr4S17685.10, Jcr4S17721.10, Jcr4S17753.10, Jcr4S17766.10, Jcr4S17769.10, Jcr4S17773.10, Jcr4S17777.10, Jcr4S17780.20, Jcr4S17787.20, Jcr4S17794.10, Jcr4S17803.10, Jcr4S17821.10, Jcr4S17823.20, Jcr4S17827.10, Jcr4S17833.30, Jcr4S17840.10, Jcr4S17844.10, Jcr4S17845.10, Jcr4S17852.30,
Jcr4S17857.10, Jcr4S17863.20, Jcr4S17864.10, Jcr4S17869.10, Jcr4S17877.10, Jcr4S17891.10, Jcr4S17895.20, Jcr4S17915.10, Jcr4S17944.20, Jcr4S17988.10, Jcr4S17997.10, Jcr4S18062.10, Jcr4S18076.10, Jcr4S18093.10, Jcr4S18111.10, Jcr4S18115.10, Jcr4S18195.10, Jcr4S18262.10, Jcr4S18277.10, Jcr4S18292.10, Jcr4S18303.10, Jcr4S18322.10, Jcr4S18361.10, Jcr4S18368.10, Jcr4S18400.10,
Jcr4S18409.10, Jcr4S18431.30, Jcr4S18460.10, Jcr4S18476.10, Jcr4S18488.10, Jcr4S18494.10, Jcr4S18528.10, Jcr4S18559.10, Jcr4S18561.10, Jcr4S18581.10, Jcr4S18633.10, Jcr4S18696.10, Jcr4S18724.10, Jcr4S18727.10, Jcr4S18738.10, Jcr4S18763.10, Jcr4S18785.10, Jcr4S18792.20, Jcr4S18804.30, Jcr4S18804.40, Jcr4S18807.10, Jcr4S18838.10, Jcr4S18845.10, Jcr4S18868.10, Jcr4S18875.10,
Jcr4S18960.10, Jcr4S18961.30, Jcr4S18964.20, Jcr4S18982.20, Jcr4S19020.10, Jcr4S19033.10, Jcr4S19039.10, Jcr4S19114.10, Jcr4S19127.20, Jcr4S19162.10, Jcr4S19165.10, Jcr4S19165.20, Jcr4S19183.10, Jcr4S19208.10, Jcr4S19208.20, Jcr4S19248.10, Jcr4S19258.10, Jcr4S19264.30, Jcr4S19273.10, Jcr4S19275.10, Jcr4S19304.10, Jcr4S19314.20, Jcr4S19321.20, Jcr4S19324.10, Jcr4S19329.10,
Jcr4S19358.20, Jcr4S19364.10, Jcr4S19368.10, Jcr4S19370.10, Jcr4S19375.10, Jcr4S19380.10, Jcr4S19394.10, Jcr4S19411.20, Jcr4S19425.10, Jcr4S19468.10, Jcr4S19469.10, Jcr4S19502.10, Jcr4S19520.10, Jcr4S19522.10, Jcr4S19553.20, Jcr4S19561.10, Jcr4S19569.10, Jcr4S19588.10, Jcr4S19595.10, Jcr4S19596.10, Jcr4S19629.20, Jcr4S19630.10, Jcr4S19645.10, Jcr4S19654.10, Jcr4S19662.20,
Jcr4S19683.10, Jcr4S19689.10, Jcr4S19690.10, Jcr4S19699.20, Jcr4S19706.10, Jcr4S19709.10, Jcr4S19709.20, Jcr4S19731.50, Jcr4S19737.10, Jcr4S19766.10, Jcr4S19775.20, Jcr4S19780.10, Jcr4S19792.20, Jcr4S19794.20, Jcr4S19794.30, Jcr4S19799.10, Jcr4S19801.10, Jcr4S19807.10, Jcr4S19808.30, Jcr4S19820.20, Jcr4S19827.30, Jcr4S19835.10, Jcr4S19837.20, Jcr4S19844.10, Jcr4S19879.10,
Jcr4S19906.10, Jcr4S19906.20, Jcr4S19945.20, Jcr4S19946.10, Jcr4S19954.10, Jcr4S19982.20, Jcr4S20003.20, Jcr4S20027.10, Jcr4S20028.20, Jcr4S20032.10, Jcr4S20032.30, Jcr4S20032.40, Jcr4S20034.20, Jcr4S20035.10, Jcr4S20041.10, Jcr4S20042.50, Jcr4S20048.30, Jcr4S20051.10, Jcr4S20056.30, Jcr4S20056.40, Jcr4S20064.20, Jcr4S20068.10, Jcr4S20068.20, Jcr4S20074.10, Jcr4S20080.10,
Jcr4S20108.20, Jcr4S20130.30, Jcr4S20132.10, Jcr4S20134.10, Jcr4S20143.10, Jcr4S20146.10, Jcr4S20148.20, Jcr4S20150.20, Jcr4S20151.10, Jcr4S20166.10, Jcr4S20167.20, Jcr4S20188.10, Jcr4S20196.10, Jcr4S20201.30, Jcr4S20205.10, Jcr4S20207.20, Jcr4S20227.10, Jcr4S20228.10, Jcr4S20229.10, Jcr4S20229.20, Jcr4S20232.10, Jcr4S20241.10, Jcr4S20242.30, Jcr4S20246.30, Jcr4S20246.40,
Jcr4S20246.60, Jcr4S20253.20, Jcr4S20264.10, Jcr4S20266.20, Jcr4S20268.30, Jcr4S20275.30, Jcr4S20276.20, Jcr4S20279.20, Jcr4S20282.10, Jcr4S20292.20, Jcr4S20307.20, Jcr4S20307.30, Jcr4S20317.10, Jcr4S20325.10, Jcr4S20339.30, Jcr4S20348.30, Jcr4S20348.40, Jcr4S20350.10, Jcr4S20356.20, Jcr4S20366.10, Jcr4S20368.10, Jcr4S20370.10, Jcr4S20378.20, Jcr4S20379.20, Jcr4S20389.10,
Jcr4S20390.10, Jcr4S20393.10, Jcr4S20395.20, Jcr4S20396.10, Jcr4S20412.20, Jcr4S20416.20, Jcr4S20426.20, Jcr4S20427.10, Jcr4S20427.20, Jcr4S20428.10, Jcr4S20440.10, Jcr4S20458.20, Jcr4S20464.20, Jcr4S20478.10, Jcr4S20484.10, Jcr4S20487.20, Jcr4S20499.10, Jcr4S20500.10, Jcr4S20506.10, Jcr4S20522.10, Jcr4S20530.10, Jcr4S20539.10, Jcr4S20553.10, Jcr4S20554.10, Jcr4S20556.20,
Jcr4S20566.20, Jcr4S20571.20, Jcr4S20580.10, Jcr4S20583.20, Jcr4S20594.20, Jcr4S20607.20, Jcr4S20609.10, Jcr4S20617.10, Jcr4S20623.10, Jcr4S20625.10, Jcr4S20632.10, Jcr4S20632.20, Jcr4S20634.10, Jcr4S20652.10, Jcr4S20677.10, Jcr4S20682.30, Jcr4S20682.40, Jcr4S20709.10, Jcr4S20721.10, Jcr4S20723.10, Jcr4S20728.10, Jcr4S20728.30, Jcr4S20737.50, Jcr4S20737.60, Jcr4S20739.10,
Jcr4S20749.20, Jcr4S20760.10, Jcr4S20781.10, Jcr4S20785.10, Jcr4S20810.10, Jcr4S20820.10, Jcr4S20839.30, Jcr4S20871.10, Jcr4S20889.20, Jcr4S20898.10, Jcr4S20901.10, Jcr4S20902.10, Jcr4S20911.10, Jcr4S20926.20, Jcr4S20941.30, Jcr4S20950.20, Jcr4S20957.10, Jcr4S20991.10, Jcr4S20992.10, Jcr4S21000.20, Jcr4S21012.10, Jcr4S21036.20, Jcr4S21038.20, Jcr4S21054.10, Jcr4S21083.10,
Jcr4S21089.10, Jcr4S21090.10, Jcr4S21098.10, Jcr4S21111.20, Jcr4S21141.10, Jcr4S21168.30, Jcr4S21215.10, Jcr4S21221.10, Jcr4S21241.10, Jcr4S21249.10, Jcr4S21270.20, Jcr4S21278.20, Jcr4S21278.30, Jcr4S21283.30, Jcr4S21284.30, Jcr4S21287.10, Jcr4S21287.20, Jcr4S21288.10, Jcr4S21289.10, Jcr4S21289.20, Jcr4S21290.20, Jcr4S21290.30, Jcr4S21291.20, Jcr4S21293.10, Jcr4S21293.30,
Jcr4S21294.40, Jcr4S21297.10, Jcr4S21299.20, Jcr4S21302.30, Jcr4S21303.10, Jcr4S21308.20, Jcr4S21318.20, Jcr4S21321.10, Jcr4S21323.10, Jcr4S21327.30, Jcr4S21331.20, Jcr4S21338.20, Jcr4S21358.20, Jcr4S21362.10, Jcr4S21365.10, Jcr4S21370.20, Jcr4S21371.10, Jcr4S21382.10, Jcr4S21392.20, Jcr4S21396.30, Jcr4S21405.20, Jcr4S21405.30, Jcr4S21425.20, Jcr4S21432.10, Jcr4S21433.30,
Jcr4S21445.10, Jcr4S21453.10, Jcr4S21460.10, Jcr4S21465.30, Jcr4S21474.10, Jcr4S21479.10, Jcr4S21483.20, Jcr4S21493.20, Jcr4S21506.10, Jcr4S21507.30, Jcr4S21512.50, Jcr4S21525.20, Jcr4S21525.30, Jcr4S21529.10, Jcr4S21535.20, Jcr4S21542.20, Jcr4S21549.10, Jcr4S21550.20, Jcr4S21554.10, Jcr4S21557.10, Jcr4S21558.10, Jcr4S21580.20, Jcr4S21600.20, Jcr4S21605.10, Jcr4S21607.10,
Jcr4S21609.10, Jcr4S21627.10, Jcr4S21629.10, Jcr4S21680.10, Jcr4S21719.10, Jcr4S21783.10, Jcr4S21920.20, Jcr4S21924.10, Jcr4S21927.20, Jcr4S21938.40, Jcr4S22003.10, Jcr4S22003.30, Jcr4S22036.10, Jcr4S22045.10, Jcr4S22109.10, Jcr4S22168.10, Jcr4S22172.10, Jcr4S22182.10, Jcr4S22198.10, Jcr4S22248.10, Jcr4S22297.10, Jcr4S22300.10, Jcr4S22338.10, Jcr4S22350.10, Jcr4S22362.10,
Jcr4S22380.10, Jcr4S22388.10, Jcr4S22395.10, Jcr4S22404.10, Jcr4S22442.10, Jcr4S22446.10, Jcr4S22485.10, Jcr4S22492.20, Jcr4S22555.10, Jcr4S22578.10, Jcr4S22592.20, Jcr4S22614.10, Jcr4S22614.30, Jcr4S22624.10, Jcr4S22646.10, Jcr4S22663.10, Jcr4S22672.10, Jcr4S22704.20, Jcr4S22720.10, Jcr4S22737.20, Jcr4S22762.10, Jcr4S22763.10, Jcr4S22763.20, Jcr4S22775.10, Jcr4S22831.10,
Jcr4S22855.10, Jcr4S22896.10, Jcr4S22922.10, Jcr4S22933.20, Jcr4S22943.10, Jcr4S22961.10, Jcr4S22963.20, Jcr4S23020.10, Jcr4S23025.10, Jcr4S23034.10, Jcr4S23039.10, Jcr4S23043.10, Jcr4S23059.10, Jcr4S23076.10, Jcr4S23078.10, Jcr4S23079.20, Jcr4S23086.10, Jcr4S23104.20, Jcr4S23109.10, Jcr4S23118.10, Jcr4S23138.20, Jcr4S23144.10, Jcr4S23150.10, Jcr4S23153.10, Jcr4S23155.10,
Jcr4S23161.10, Jcr4S23187.10, Jcr4S23193.10, Jcr4S23202.10, Jcr4S23214.10, Jcr4S23215.10, Jcr4S23247.10, Jcr4S23266.10, Jcr4S23319.10, Jcr4S23324.10, Jcr4S23356.10, Jcr4S23398.10, Jcr4S23455.10, Jcr4S23476.10, Jcr4S23516.10, Jcr4S23659.10, Jcr4S23691.10, Jcr4S23714.20, Jcr4S23831.10, Jcr4S23844.10, Jcr4S23844.20, Jcr4S23897.10, Jcr4S23939.10, Jcr4S24119.20, Jcr4S24141.10,
Jcr4S24144.10, Jcr4S24165.10, Jcr4S24285.10, Jcr4S24290.20, Jcr4S24290.40, Jcr4S24336.10, Jcr4S24365.10, Jcr4S24373.10, Jcr4S24413.10, Jcr4S24449.10, Jcr4S24471.10, Jcr4S24487.10, Jcr4S24487.20, Jcr4S24492.10, Jcr4S24498.10, Jcr4S24512.10, Jcr4S24572.10, Jcr4S24598.20, Jcr4S24608.10, Jcr4S24621.10, Jcr4S24641.10, Jcr4S24664.10, Jcr4S24664.20, Jcr4S24699.10, Jcr4S24719.20,
Jcr4S24720.10, Jcr4S24764.10, Jcr4S24812.10, Jcr4S24844.10, Jcr4S24847.10, Jcr4S24886.20, Jcr4S24909.10, Jcr4S24911.10, Jcr4S24979.10, Jcr4S24982.10, Jcr4S24993.30, Jcr4S24994.10, Jcr4S25012.20, Jcr4S25024.20, Jcr4S25056.10, Jcr4S25099.10, Jcr4S25100.10, Jcr4S25166.10, Jcr4S25179.10, Jcr4S25191.10, Jcr4S25247.20, Jcr4S25262.10, Jcr4S25262.20, Jcr4S25268.10, Jcr4S25279.10,
Jcr4S25280.10, Jcr4S25287.10, Jcr4S25289.10, Jcr4S25291.10, Jcr4S25315.10, Jcr4S25359.10, Jcr4S25393.20, Jcr4S25398.10, Jcr4S25406.20, Jcr4S25415.10, Jcr4S25426.10, Jcr4S25441.20, Jcr4S25462.10, Jcr4S25463.10, Jcr4S25467.10, Jcr4S25474.10, Jcr4S25476.10, Jcr4S25476.20, Jcr4S25620.20, Jcr4S25638.10, Jcr4S25660.30, Jcr4S25671.20, Jcr4S25684.10, Jcr4S25697.10, Jcr4S25718.10,
Jcr4S25726.10, Jcr4S25759.10, Jcr4S25759.40, Jcr4S25763.10, Jcr4S25764.10, Jcr4S25781.10, Jcr4S25797.10, Jcr4S25805.10, Jcr4S25815.10, Jcr4S25838.10, Jcr4S25840.10, Jcr4S25840.20, Jcr4S25842.10, Jcr4S25852.10, Jcr4S25853.30, Jcr4S25858.10, Jcr4S25878.10, Jcr4S25892.10, Jcr4S25900.20, Jcr4S25906.20, Jcr4S25928.10, Jcr4S25931.20, Jcr4S25937.10, Jcr4S25941.20, Jcr4S25943.10,
Jcr4S25955.20, Jcr4S25975.10, Jcr4S25975.20, Jcr4S25980.10, Jcr4S25986.10, Jcr4S25989.10, Jcr4S26005.10, Jcr4S26021.10, Jcr4S26024.10, Jcr4S26025.10, Jcr4S26044.10, Jcr4S26056.10, Jcr4S26061.10, Jcr4S26067.10, Jcr4S26086.10, Jcr4S26090.30, Jcr4S26105.10, Jcr4S26111.10, Jcr4S26128.10, Jcr4S26135.10, Jcr4S26141.10, Jcr4S26143.10, Jcr4S26146.10, Jcr4S26158.20, Jcr4S26175.10,
Jcr4S26193.20, Jcr4S26200.10, Jcr4S26201.10, Jcr4S26202.10, Jcr4S26211.10, Jcr4S26214.20, Jcr4S26217.20, Jcr4S26223.10, Jcr4S26228.10, Jcr4S26239.30, Jcr4S26247.10, Jcr4S26247.20, Jcr4S26247.30, Jcr4S26248.10, Jcr4S26254.10, Jcr4S26258.10, Jcr4S26260.20, Jcr4S26268.10, Jcr4S26298.10, Jcr4S26371.10, Jcr4S26373.10, Jcr4S26381.10, Jcr4S26385.10, Jcr4S26403.10, Jcr4S26403.20,
Jcr4S26407.40, Jcr4S26468.10, Jcr4S26479.10, Jcr4S26484.10, Jcr4S26491.30, Jcr4S26500.10, Jcr4S26504.10, Jcr4S26505.10, Jcr4S26521.20, Jcr4S26521.30, Jcr4S26529.20, Jcr4S26535.10, Jcr4S26536.10, Jcr4S26536.30, Jcr4S26537.20, Jcr4S26538.10, Jcr4S26551.10, Jcr4S26557.10, Jcr4S26565.30, Jcr4S26568.30, Jcr4S26569.10, Jcr4S26585.10, Jcr4S26600.20, Jcr4S26600.30, Jcr4S26610.10,
Jcr4S26619.30, Jcr4S26624.10, Jcr4S26625.10, Jcr4S26630.20, Jcr4S26648.30, Jcr4S26651.10, Jcr4S26668.10, Jcr4S26671.10, Jcr4S26685.10, Jcr4S26686.10, Jcr4S26686.20, Jcr4S26686.30, Jcr4S26696.10, Jcr4S26697.10, Jcr4S26715.10, Jcr4S26717.30, Jcr4S26723.10, Jcr4S26731.10, Jcr4S26745.10, Jcr4S26755.10, Jcr4S26755.20, Jcr4S26774.10, Jcr4S26780.10, Jcr4S26782.10, Jcr4S26791.10,
Jcr4S26796.10, Jcr4S26796.30, Jcr4S26802.10, Jcr4S26802.20, Jcr4S26809.20, Jcr4S26809.30, Jcr4S26810.30, Jcr4S26810.40, Jcr4S26810.50, Jcr4S26811.10, Jcr4S26811.20, Jcr4S26817.30, Jcr4S26818.10, Jcr4S26819.20, Jcr4S26819.30, Jcr4S26820.20, Jcr4S26821.10, Jcr4S26845.10, Jcr4S26854.10, Jcr4S26855.20, Jcr4S26857.20, Jcr4S26863.10, Jcr4S26864.10, Jcr4S26883.10, Jcr4S26887.10,
Jcr4S26894.20, Jcr4S26902.10, Jcr4S26903.10, Jcr4S26905.20, Jcr4S26918.20, Jcr4S26937.20, Jcr4S26938.10, Jcr4S26940.10, Jcr4S26941.20, Jcr4S26944.40, Jcr4S26946.10, Jcr4S26946.20, Jcr4S26949.10, Jcr4S26957.10, Jcr4S26962.10, Jcr4S26963.10, Jcr4S26964.10, Jcr4S26965.20, Jcr4S26971.10, Jcr4S26972.20, Jcr4S26973.20, Jcr4S26975.10, Jcr4S26977.10, Jcr4S26978.10, Jcr4S26980.20,
Jcr4S26981.10, Jcr4S26981.20, Jcr4S26982.20, Jcr4S26984.10, Jcr4S26988.10, Jcr4S26988.20, Jcr4S26993.20, Jcr4S27000.10, Jcr4S27017.20, Jcr4S27018.20, Jcr4S27019.10, Jcr4S27027.20, Jcr4S27032.30, Jcr4S27049.10, Jcr4S27054.20, Jcr4S27058.10, Jcr4S27061.10, Jcr4S27062.20, Jcr4S27063.10, Jcr4S27067.10, Jcr4S27075.30, Jcr4S27083.10, Jcr4S27090.30, Jcr4S27099.30, Jcr4S27099.50,
Jcr4S27101.10, Jcr4S27110.10, Jcr4S27119.10, Jcr4S27123.20, Jcr4S27143.10, Jcr4S27146.30, Jcr4S27171.20, Jcr4S27172.10, Jcr4S27179.20, Jcr4S27185.10, Jcr4S27191.10, Jcr4S27200.10, Jcr4S27247.10, Jcr4S27256.10, Jcr4S27263.10, Jcr4S27271.10, Jcr4S27284.10, Jcr4S27310.10, Jcr4S27314.10, Jcr4S27323.10, Jcr4S27324.20, Jcr4S27341.10, Jcr4S27343.10, Jcr4S27349.10, Jcr4S27368.10,
Jcr4S27372.10, Jcr4S27373.20, Jcr4S27380.10, Jcr4S27380.20, Jcr4S27385.10, Jcr4S27392.10, Jcr4S27393.10, Jcr4S27403.10, Jcr4S27472.10, Jcr4S27493.10, Jcr4S27532.10, Jcr4S27538.10, Jcr4S27538.20, Jcr4S27607.10, Jcr4S27611.10, Jcr4S27614.10, Jcr4S27621.10, Jcr4S27694.10, Jcr4S27704.10, Jcr4S27730.10, Jcr4S27739.10, Jcr4S27748.10, Jcr4S27754.10, Jcr4S27783.10, Jcr4S27783.20,
Jcr4S27795.10, Jcr4S27862.40, Jcr4S27876.30, Jcr4S27906.10, Jcr4S27920.10, Jcr4S27925.20, Jcr4S27925.30, Jcr4S27955.20, Jcr4S27964.10, Jcr4S27979.10, Jcr4S27980.10, Jcr4S27982.10, Jcr4S27996.20, Jcr4S28015.10, Jcr4S28018.20, Jcr4S28051.10, Jcr4S28058.10, Jcr4S28076.10, Jcr4S28102.10, Jcr4S28123.20, Jcr4S28133.20, Jcr4S28140.10, Jcr4S28157.10, Jcr4S28167.30, Jcr4S28168.10,
Jcr4S28176.20, Jcr4S28177.20, Jcr4S28192.10, Jcr4S28224.10, Jcr4S28229.10, Jcr4S28232.20, Jcr4S28235.20, Jcr4S28236.10, Jcr4S28238.10, Jcr4S28239.10, Jcr4S28245.10, Jcr4S28245.20, Jcr4S28246.20, Jcr4S28247.20, Jcr4S28248.10, Jcr4S28249.20, Jcr4S28265.10, Jcr4S28268.10, Jcr4S28269.10, Jcr4S28273.10, Jcr4S28276.10, Jcr4S28278.20, Jcr4S28280.10, Jcr4S28281.10, Jcr4S28281.20,
Jcr4S28285.10, Jcr4S28293.10, Jcr4S28294.10, Jcr4S28298.10, Jcr4S28298.20, Jcr4S28304.20, Jcr4S28312.20, Jcr4S28320.10, Jcr4S28322.20, Jcr4S28330.10, Jcr4S28332.20, Jcr4S28343.10, Jcr4S28359.20, Jcr4S28359.30, Jcr4S28367.20, Jcr4S28375.10, Jcr4S28376.20, Jcr4S28380.10, Jcr4S28384.10, Jcr4S28408.20, Jcr4S28422.30, Jcr4S28422.40, Jcr4S28423.30, Jcr4S28428.10, Jcr4S28428.30,
Jcr4S28444.10, Jcr4S28459.20, Jcr4S28462.10, Jcr4S28485.20, Jcr4S28516.10, Jcr4S28536.30, Jcr4S28542.10, Jcr4S28555.10, Jcr4S28562.10, Jcr4S28583.20, Jcr4S28585.10, Jcr4S28586.10, Jcr4S28611.10, Jcr4S28623.10, Jcr4S28650.10, Jcr4S28654.10, Jcr4S28656.20, Jcr4S28663.10, Jcr4S28665.10, Jcr4U28830.10, Jcr4U28836.10, Jcr4U28843.10, Jcr4U28858.10, Jcr4U28860.40, Jcr4U28864.10,
Jcr4U28880.20, Jcr4U28886.10, Jcr4U28893.20, Jcr4U28894.20, Jcr4U28896.30, Jcr4U28911.10, Jcr4U28921.10, Jcr4U28921.20, Jcr4U28933.10, Jcr4U28938.10, Jcr4U28951.10, Jcr4U28952.10, Jcr4U28960.10, Jcr4U28960.20, Jcr4U28965.10, Jcr4U28965.30, Jcr4U28974.20, Jcr4U28976.20, Jcr4U28979.10, Jcr4U28983.20, Jcr4U28993.10, Jcr4U29000.10, Jcr4U29000.20, Jcr4U29018.20, Jcr4U29023.20,
Jcr4U29035.20, Jcr4U29046.10, Jcr4U29046.20, Jcr4U29046.40, Jcr4U29048.20, Jcr4U29055.10, Jcr4U29062.10, Jcr4U29066.10, Jcr4U29074.10, Jcr4U29098.30, Jcr4U29109.10, Jcr4U29112.20, Jcr4U29119.30, Jcr4U29126.10, Jcr4U29153.10, Jcr4U29155.10, Jcr4U29164.10, Jcr4U29166.10, Jcr4U29167.10, Jcr4U29181.10, Jcr4U29185.20, Jcr4U29190.30, Jcr4U29193.10, Jcr4U29200.20, Jcr4U29222.10,
Jcr4U29224.20, Jcr4U29226.30, Jcr4U29232.10, Jcr4U29273.10, Jcr4U29304.10, Jcr4U29315.10, Jcr4U29320.20, Jcr4U29322.10, Jcr4U29325.10, Jcr4U29335.10, Jcr4U29337.10, Jcr4U29350.10, Jcr4U29369.20, Jcr4U29378.10, Jcr4U29384.10, Jcr4U29391.10, Jcr4U29401.10, Jcr4U29417.10, Jcr4U29419.10, Jcr4U29423.20, Jcr4U29427.20, Jcr4U29430.10, Jcr4U29432.10, Jcr4U29432.20, Jcr4U29439.10,
Jcr4U29441.10, Jcr4U29442.20, Jcr4U29443.20, Jcr4U29443.30, Jcr4U29481.20, Jcr4U29489.20, Jcr4U29609.10, Jcr4U29613.10, Jcr4U29664.10, Jcr4U29669.10, Jcr4U29675.20, Jcr4U29686.10, Jcr4U29692.10, Jcr4U29711.10, Jcr4U29794.10, Jcr4U29807.10, Jcr4U29808.10, Jcr4U29811.10, Jcr4U29824.10, Jcr4U29827.10, Jcr4U29839.10, Jcr4U29843.20, Jcr4U29846.10, Jcr4U29847.10, Jcr4U29848.10,
Jcr4U29851.10, Jcr4U29865.10, Jcr4U29874.20, Jcr4U29876.40, Jcr4U29883.30, Jcr4U29884.10, Jcr4U29890.10, Jcr4U29890.20, Jcr4U29891.10, Jcr4U29891.20, Jcr4U29902.10, Jcr4U29909.10, Jcr4U29910.20, Jcr4U29910.30, Jcr4U29912.20, Jcr4U29913.10, Jcr4U29913.20, Jcr4U29914.10, Jcr4U29914.20, Jcr4U29918.10, Jcr4U29921.20, Jcr4U29922.10, Jcr4U29923.10, Jcr4U29924.10, Jcr4U29925.10,
Jcr4U29927.20, Jcr4U29932.20, Jcr4U29933.10, Jcr4U29933.20, Jcr4U29947.10, Jcr4U30137.10, Jcr4U30141.10, Jcr4U30192.10, Jcr4U30197.10, Jcr4U30321.10, Jcr4U30341.10, Jcr4U30428.10, Jcr4U30466.10, Jcr4U30492.10, Jcr4U30501.10, Jcr4U30517.10, Jcr4U30573.10, Jcr4U30575.10, Jcr4U30576.10, Jcr4U30580.10, Jcr4U30583.10, Jcr4U30620.10, Jcr4U30675.10, Jcr4U30675.20, Jcr4U30680.10,
Jcr4U30704.10, Jcr4U30706.10, Jcr4U30709.10, Jcr4U30732.10, Jcr4U30765.10, Jcr4U30799.10, Jcr4U30800.10, Jcr4U30807.10, Jcr4U30817.10, Jcr4U30822.10, Jcr4U30851.10, Jcr4U30852.10, Jcr4U30853.10, Jcr4U30877.10, Jcr4U30881.10, Jcr4U30891.10, Jcr4U30916.10, Jcr4U30916.30, Jcr4U30921.10, Jcr4U30923.10, Jcr4U30939.10, Jcr4U30940.10, Jcr4U30942.10, Jcr4U30942.20, Jcr4U30950.10,
Jcr4U30952.20, Jcr4U30955.10, Jcr4U30956.10, Jcr4U30958.10, Jcr4U30964.20, Jcr4U30965.10, Jcr4U30965.20, Jcr4U30972.10, Jcr4U30975.10, Jcr4U30979.10, Jcr4U30980.20, Jcr4U30981.10, Jcr4U30984.20, Jcr4U30985.20, Jcr4U30987.30, Jcr4U30989.10, Jcr4U30992.20, Jcr4U30993.20, Jcr4U30997.10, Jcr4U30999.10, Jcr4U31002.20, Jcr4U31005.20, Jcr4U31006.20, Jcr4U31009.20, Jcr4U31010.10,
Jcr4U31011.40, Jcr4U31019.10, Jcr4U31021.50, Jcr4U31022.20, Jcr4U31023.10, Jcr4U31025.20, Jcr4U31035.10, Jcr4U31037.10, Jcr4U31039.10, Jcr4U31040.10, Jcr4U31040.20, Jcr4U31041.10, Jcr4U31042.10, Jcr4U31042.20, Jcr4U31044.10, Jcr4U31045.10, Jcr4U31047.10, Jcr4U31050.30, Jcr4U31058.10, Jcr4U31059.10, Jcr4U31060.10, Jcr4U31062.20, Jcr4U31068.10, Jcr4U31068.20, Jcr4U31071.30,
Jcr4U31096.20, Jcr4U31096.30, Jcr4U31109.30, Jcr4U31115.10, Jcr4U31121.10, Jcr4U31125.10, Jcr4U31127.10, Jcr4U31130.10, Jcr4U31166.20, Jcr4U31178.10, Jcr4U31210.20, Jcr4U31211.10, Jcr4U31226.10, Jcr4U31229.20, Jcr4U31238.20, Jcr4U31253.10, Jcr4U31253.20, Jcr4U31259.10, Jcr4U31272.10, Jcr4U31276.10, Jcr4U31278.10, Jcr4U31301.20, Jcr4U31311.10, Jcr4U31318.20, Jcr4U31326.10,
Jcr4U31333.20, Jcr4U31334.10, Jcr4U31342.10, Jcr4U31364.10, Jcr4U31370.20, Jcr4U31370.30, Jcr4U31376.10, Jcr4U31380.10, Jcr4U31388.10, Jcr4U31401.10, Jcr4U31415.20, Jcr4U31421.10, Jcr4U31424.10, Jcr4U31443.10, Jcr4U31461.10, Jcr4U31484.10, Jcr4U31499.10, Jcr4U31545.10, Jcr4U31552.10, Jcr4U31569.10, Jcr4U31570.10, Jcr4U31579.10, Jcr4U31589.10, Jcr4U31597.10, Jcr4U31622.10,
Jcr4U31638.10, Jcr4U31639.10, Jcr4U31642.10, Jcr4U31652.10, Jcr4U31665.20, Jcr4U31670.20, Jcr4U31678.10, Jcr4U31725.10, Jcr4U31736.20, Jcr4U31738.10, Jcr4U31747.20, Jcr4U31750.10, Jcr4U31754.10, Jcr4U31816.20, Jcr4U31839.10, Jcr4U31841.10, Jcr4U31843.10, Jcr4U31856.10, Jcr4U31869.10, Jcr4U31870.10, Jcr4U31874.10, Jcr4U31891.20, Jcr4U31925.10, Jcr4U31937.10, Jcr4U31951.10,
Jcr4U31970.10, Jcr4U31974.10, Jcr4U32032.10, Jcr4U32064.10, Jcr4U32077.10, Jcr4U32128.10, Jcr4U32128.20, Jcr4U32151.10, Jcr4U32185.10, Jcr4U32245.10, Jcr4U32287.10, Jcr4U32292.20, Jcr4U32351.10, Jcr4U32368.10, Jcr4U32427.10, Jcr4U32430.10, Jcr4U32440.10, Jcr4U32478.10, Jcr4U32583.10, Jcr4U32664.10, Jcr4U32690.10, Jcr4U32718.10, Jcr4U32762.10, Jcr4U32825.10, Jcr4U32925.10,
Jcr4U32952.10, Jcr4U33145.10, Jcr4U33213.10, Jcr4U33257.10, Jcr4U33257.20, Jcr4U33308.10, Jcr4U33379.10, Jcr4U33382.10, Jcr4U33506.10, Jcr4U33539.10, Jcr4U33632.10, Jcr4U33637.10, Jcr4U33735.10, Jcr4U33782.10, Jcr4U33828.10, Jcr4U34142.10, Jcr4U34682.10, Jcr4U34707.10, Jcr4U34757.10, Jcr4U34845.10, Jcr4U34886.10, Jcr4U34890.10, Jcr4U34950.10, Jcr4U35015.10, Jcr4U35091.10,
Jcr4U35113.10, Jcr4U35115.10, Jcr4U35119.10, Jcr4U35194.10, Jcr4U35266.10, Jcr4U35315.10, Jcr4U35513.10, Jcr4U35562.10, Jcr4U35587.10, Jcr4U35599.10, Jcr4U35631.10, Jcr4U35706.10, Jcr4U35719.10, Jcr4U35796.10, Jcr4U35834.10, Jcr4U35915.20, Jcr4U35971.10, Jcr4U36046.10, Jcr4U36100.10, Jcr4U36149.10, Jcr4U36151.10, Jcr4U36226.10, Jcr4U36241.10, Jcr4U36348.10, Jcr4U36389.10,
Jcr4U36391.10, Jcr4U36492.10, Jcr4U36521.10, Jcr4U36710.10, Jcr4U36834.10, Jcr4U36868.10, Jcr4U36897.20, Jcr4U37045.10, Jcr4U37205.10, Jcr4U37227.10, Jcr4U37271.10, Jcr4U37273.10, Jcr4U37290.10, Jcr4U37294.10, Jcr4U37401.20, Jcr4U37426.10, Jcr4U37428.30, Jcr4U37482.10, Jcr4U37579.10, Jcr4U37748.10, Jcr4U37780.10, Jcr4U37792.20, Jcr4U37796.10, Jcr4U37802.10, Jcr4U37848.10,
Jcr4U37895.10, Jcr4U37958.10, Jcr4U38017.10, Jcr4U38166.10, Jcr4U38209.10, Jcr4U38232.10, Jcr4U38334.10, Jcr4U38379.10, Jcr4U38390.10, Jcr4U38417.10, Jcr4U38434.10, Jcr4U38537.10, Jcr4U38620.10, Jcr4U38620.30, Jcr4U38845.10, Jcr4U38994.10, Jcr4U39004.10, Jcr4U39008.10, Jcr4U39069.10, Jcr4U39078.10

Regulon: Jcr4S13202.30 targets
